Organism: Anaerococcus prevotii ACS-065-V-Col13. Proteins placed by automatic annotation (unreviewed entries).

Member: pyridoxal 5'-phosphate synthase (glutamine hydrolyzing) (EC 4.3.3.6). Genes: pdxS (HMPREF9290_0358, F0GVZ2)
  aldehydo-D-ribose 5-phosphate + D-glyceraldehyde 3-phosphate + L-glutamine = pyridoxal 5'-phosphate + L-glutamate + phosphate + 3 H2O + H(+) [RHEA:31507]

Pathway: pyridoxal 5'-phosphate biosynthesis (cofactor biosynthesis) in Anaerococcus prevotii ACS-065-V-Col13.
